Pathway: Biosynthesis of various plant secondary metabolites - Thermosynechococcus sp. NK55
KEGG pathway thn00999
Organism: Thermosynechococcus sp. NK55 (Prokaryotes > Bacteria > Cyanobacteriota > Thermosynechococcus)
Derived from the reference map by orthology, which does not show that the pathway is active here.
Class: Metabolism > Biosynthesis of other secondary metabolites

Reactions
* L-Methionine => S-Adenosyl-L-methionine. Orthophosphate + Diphosphate + S-Adenosyl-L-methionine <=> ATP + L-Methionine + H2O (R00177, EC 2.5.1.6). Catalysed by S-adenosylmethionine synthetase: metK (NK55_11450).
* cis-beta-D-Glucosyl-2-hydroxycinnamate => cis-2-Hydroxycinnamate. cis-beta-D-Glucosyl-2-hydroxycinnamate + H2O <=> cis-2-Hydroxycinnamate + D-Glucose (R04998, EC 3.2.1.21). Catalysed by beta-glucosidase: NK55_01940.
